Pentose phosphate pathway in Bacteroides caecimuris

Class: Carbohydrate degradation. Proteins placed by automatic annotation (unreviewed entries).

Sub-pathway: D-ribulose 5-phosphate from D-glucose 6-phosphate (oxidative stage)
Step 1 of 3: glucose-6-phosphate dehydrogenase (NADP(+)) (EC 1.1.1.49); glucose-6-phosphate dehydrogenase [NAD(P)(+)] (EC 1.1.1.363). Genes: zwf (A4V03_07030, A0A1C7GXP9)
  D-glucose 6-phosphate + NADP(+) = 6-phospho-D-glucono-1,5-lactone + NADPH + H(+) [RHEA:15841]
Step 2 of 3: 6-phosphogluconolactonase (EC 3.1.1.31). Genes: pgl (A4V03_07035, A0A1C7GYK8)
  6-phospho-D-glucono-1,5-lactone + H2O = 6-phospho-D-gluconate + H(+) [RHEA:12556]
Step 3 of 3: phosphogluconate dehydrogenase (NADP(+)-dependent, decarboxylating) (EC 1.1.1.44). Genes: A4V03_07025 (A0A1C7H1E1)
  6-phospho-D-gluconate + NADP(+) = D-ribulose 5-phosphate + CO2 + NADPH [RHEA:10116]
